Organism: Prevotella multiformis DSM 16608. Proteins placed by automatic annotation (unreviewed entries).

Member: tRNA (guanine(46)-N(7))-methyltransferase (EC 2.1.1.33). Genes: trmB (HMPREF9141_2684, F0FAR7)
  guanosine(46) in tRNA + S-adenosyl-L-methionine = N(7)-methylguanosine(46) in tRNA + S-adenosyl-L-homocysteine [RHEA:42708]

Pathway: N(7)-methylguanine-tRNA biosynthesis (trna modification) in Prevotella multiformis DSM 16608.
